S-adenosyl-L-methionine biosynthesis in Paenibacillus terrae

Class: Amino-acid biosynthesis. Proteins placed by automatic annotation (unreviewed entries).

Sub-pathway: S-adenosyl-L-methionine from L-methionine
Step 1 of 1: methionine adenosyltransferase (EC 2.5.1.6). Genes: metK (QD47_24750, A0A0D7WZ92)
  L-methionine + ATP + H2O = S-adenosyl-L-methionine + phosphate + diphosphate [RHEA:21080]
